# TSPY8
Organism: Homo sapiens

Predicted complexes listed under this subunit:
TSPY3, TSPY8 [hu.MAP3]
TSPY2, TSPY3, TSPY8 [hu.MAP3]